Selenocysteinyl-tRNA(Sec) biosynthesis in Sphingomonas endophytica

Class: Aminoacyl-tRNA biosynthesis. Proteins placed by automatic annotation (unreviewed entries).

Sub-pathway: L-seryl-tRNA(Sec) from L-serine and tRNA(Sec)
Step 1 of 1: serine--tRNA ligase (EC 6.1.1.11). Genes: serS (NS334_01000, A0A147IAC1)
  tRNA(Ser) + L-serine + ATP = L-seryl-tRNA(Ser) + AMP + diphosphate + H(+) [RHEA:12292]
  tRNA(Sec) + L-serine + ATP = L-seryl-tRNA(Sec) + AMP + diphosphate + H(+) [RHEA:42580]
